Zpz_sc02813.1.g00030.1.sm.mk targets (part 3 of 8)
Zoysia pacifica, PlantRegMap

Genes with the motif in their promoter, continued:
Zpz_sc03330.1.g00010.1.sm.mk, Zpz_sc01724.1.g00070.1.am.mk, Zpz_sc06082.1.g00020.1.am.mk, Zpz_sc00438.1.g00390.1.am.mkhc, Zpz_sc04091.1.g00020.1.sm.mk, Zpz_sc01727.1.g00090.1.am.mk, Zpz_sc00082.1.g00160.1.am.mk, Zpz_sc00041.1.g00120.1.am.mk, Zpz_sc00234.1.g00360.1.sm.mkhc, Zpz_sc02590.1.g00050.1.am.mk, Zpz_sc00931.1.g00220.1.am.mk, Zpz_sc02639.1.g00020.1.am.mk, Zpz_sc02569.1.g00040.1.am.mk, Zpz_sc03452.1.g00040.1.sm.mk, Zpz_sc00598.1.g00150.1.sm.mk, Zpz_sc00077.1.g00390.1.am.mkhc, Zpz_sc00543.1.g00280.1.am.mk, Zpz_sc04290.1.g00020.1.am.mk, Zpz_sc02317.1.g00010.1.sm.mkhc, Zpz_sc02549.1.g00030.1.sm.mk, Zpz_sc02220.1.g00030.1.sm.mkhc, Zpz_sc03118.1.g00110.1.sm.mkhc, Zpz_sc00027.1.g00840.1.sm.mkhc, Zpz_sc00160.1.g00020.1.am.mkhc, Zpz_sc02895.1.g00070.1.sm.mk,
Zpz_sc00532.1.g00280.1.sm.mkhc, Zpz_sc02524.1.g00120.1.sm.mkhc, Zpz_sc00773.1.g00150.1.sm.mkhc, Zpz_sc01607.1.g00140.1.sm.mkhc, Zpz_sc00097.1.g00370.1.sm.mk, Zpz_sc00562.1.g00060.1.sm.mkhc, Zpz_sc03089.1.g00050.1.sm.mkhc, Zpz_sc01885.1.g00130.1.am.mkhc, Zpz_sc02955.1.g00020.1.am.mk, Zpz_sc00851.1.g00180.1.sm.mkhc, Zpz_sc01284.1.g00100.1.am.mk, Zpz_sc00636.1.g00230.1.am.mkhc, Zpz_sc01412.1.g00020.1.sm.mk, Zpz_sc02506.1.g00120.1.am.mk, Zpz_sc02021.1.g00030.1.sm.mk, Zpz_sc02142.1.g00060.1.sm.mk, Zpz_sc03054.1.g00030.1.sm.mk, Zpz_sc00020.1.g00800.1.am.mk, Zpz_sc01900.1.g00100.1.am.mk, Zpz_sc01067.1.g00170.1.am.mk, Zpz_sc00210.1.g00510.1.sm.mk, Zpz_sc00105.1.g00090.1.sm.mkhc, Zpz_sc00543.1.g00300.1.am.mk, Zpz_sc01901.1.g00140.1.am.mkhc, Zpz_sc06513.1.g00010.1.sm.mk,
Zpz_sc01789.1.g00050.1.sm.mk, Zpz_sc00593.1.g00020.1.sm.mk, Zpz_sc02360.1.g00030.1.am.mk, Zpz_sc00546.1.g00040.1.am.mkhc, Zpz_sc00003.1.g00910.1.am.mk, Zpz_sc03399.1.g00020.1.sm.mk, Zpz_sc04979.1.g00010.1.am.mk, Zpz_sc00007.1.g00760.1.sm.mkhc, Zpz_sc00027.1.g00860.1.am.mk, Zpz_sc00277.1.g00440.1.am.mk, Zpz_sc04567.1.g00010.1.am.mk, Zpz_sc00966.1.g00060.1.sm.mkhc, Zpz_sc00817.1.g00290.1.am.mk, Zpz_sc01900.1.g00060.1.am.mkhc, Zpz_sc00636.1.g00240.1.sm.mkhc, Zpz_sc03086.1.g00030.1.am.mk, Zpz_sc00055.1.g00240.1.am.mkhc, Zpz_sc00113.1.g00520.1.am.mk, Zpz_sc00665.1.g00090.1.am.mkhc, Zpz_sc00580.1.g00100.1.sm.mkhc, Zpz_sc00165.1.g00620.1.am.mk, Zpz_sc01397.1.g00080.1.am.mkhc, Zpz_sc00155.1.g00470.1.am.mk, Zpz_sc00938.1.g00060.1.sm.mkhc, Zpz_sc01250.1.g00100.1.am.mk,
Zpz_sc00090.1.g00300.1.am.mk, Zpz_sc00265.1.g00040.1.sm.mkhc, Zpz_sc01855.1.g00140.1.sm.mk, Zpz_sc00072.1.g00160.1.am.mk, Zpz_sc02686.1.g00020.1.am.mkhc, Zpz_sc01477.1.g00040.1.sm.mkhc, Zpz_sc04692.1.g00010.1.sm.mkhc, Zpz_sc01549.1.g00070.1.am.mk, Zpz_sc02238.1.g00040.1.sm.mkhc, Zpz_sc02536.1.g00010.1.am.mk, Zpz_sc00779.1.g00060.1.sm.mk, Zpz_sc02764.1.g00080.1.am.mk, Zpz_sc02193.1.g00070.1.sm.mkhc, Zpz_sc06573.1.g00010.1.am.mk, Zpz_sc01865.1.g00080.1.am.mk, Zpz_sc00036.1.g00180.1.sm.mk, Zpz_sc03334.1.g00010.1.sm.mkhc, Zpz_sc00157.1.g00510.1.am.mk, Zpz_sc00858.1.g00010.1.sm.mk, Zpz_sc01638.1.g00020.1.sm.mk, Zpz_sc03104.1.g00050.1.am.mk, Zpz_sc07022.1.g00010.1.am.mk, Zpz_sc02310.1.g00010.1.sm.mkhc, Zpz_sc02701.1.g00030.1.am.mk, Zpz_sc00168.1.g00230.1.am.mk,
Zpz_sc00314.1.g00270.1.sm.mkhc, Zpz_sc01317.1.g00120.1.sm.mkhc, Zpz_sc00697.1.g00280.1.sm.mkhc, Zpz_sc00596.1.g00150.1.sm.mkhc, Zpz_sc00460.1.g00090.1.am.mk, Zpz_sc03893.1.g00040.1.sm.mkhc, Zpz_sc01078.1.g00300.1.sm.mk, Zpz_sc00160.1.g00440.1.am.mk, Zpz_sc00032.1.g00680.1.am.mkhc, Zpz_sc00851.1.g00170.1.sm.mk, Zpz_sc07076.1.g00020.1.am.mk, Zpz_sc00113.1.g00690.1.am.mk, Zpz_sc06921.1.g00010.1.am.mk, Zpz_sc00554.1.g00260.1.am.mk, Zpz_sc04161.1.g00030.1.sm.mk, Zpz_sc01444.1.g00030.1.sm.mkhc, Zpz_sc00253.1.g00320.1.sm.mkhc, Zpz_sc00318.1.g00270.1.sm.mkhc, Zpz_sc01126.1.g00150.1.am.mk, Zpz_sc01223.1.g00110.1.am.mk, Zpz_sc00876.1.g00080.1.am.mk, Zpz_sc00132.1.g00220.1.am.mkhc, Zpz_sc01573.1.g00070.1.sm.mkhc, Zpz_sc00010.1.g00450.1.am.mk, Zpz_sc01331.1.g00160.1.sm.mkhc,
Zpz_sc04251.1.g00020.1.sm.mkhc, Zpz_sc01330.1.g00160.1.am.mk, Zpz_sc03750.1.g00040.1.am.mk, Zpz_sc00049.1.g00370.1.am.mk, Zpz_sc05188.1.g00010.1.am.mk, Zpz_sc01733.1.g00110.1.sm.mk, Zpz_sc01535.1.g00120.1.am.mk, Zpz_sc00022.1.g00920.1.sm.mk, Zpz_sc00578.1.g00070.1.sm.mkhc, Zpz_sc00014.1.g00700.1.sm.mkhc, Zpz_sc03711.1.g00070.1.sm.mkhc, Zpz_sc00216.1.g00020.1.am.mk, Zpz_sc05019.1.g00020.1.sm.mkhc, Zpz_sc01330.1.g00040.1.am.mk, Zpz_sc01224.1.g00190.1.sm.mk, Zpz_sc00601.1.g00020.1.am.mk, Zpz_sc00883.1.g00120.1.sm.mk, Zpz_sc01319.1.g00010.1.am.mk, Zpz_sc00382.1.g00280.1.sm.mkhc, Zpz_sc01132.1.g00220.1.sm.mkhc, Zpz_sc00086.1.g00540.1.sm.mkhc, Zpz_sc01200.1.g00100.1.sm.mkhc, Zpz_sc02215.1.g00020.1.sm.mkhc, Zpz_sc00155.1.g00500.1.am.mk, Zpz_sc01154.1.g00030.1.am.mkhc,
Zpz_sc00006.1.g00430.1.am.mk, Zpz_sc02401.1.g00090.1.sm.mkhc, Zpz_sc01955.1.g00110.1.sm.mk, Zpz_sc00735.1.g00260.1.am.mk, Zpz_sc00262.1.g00080.1.am.mk, Zpz_sc01438.1.g00080.1.am.mkhc, Zpz_sc03543.1.g00060.1.sm.mkhc, Zpz_sc01149.1.g00140.1.sm.mkhc, Zpz_sc00108.1.g00420.1.am.mk, Zpz_sc00029.1.g00610.1.am.mk, Zpz_sc01562.1.g00080.1.am.mk, Zpz_sc02777.1.g00030.1.am.mk, Zpz_sc01223.1.g00080.1.sm.mkhc, Zpz_sc00506.1.g00100.1.am.mk, Zpz_sc01837.1.g00010.1.am.mk, Zpz_sc00016.1.g01240.1.am.mk, Zpz_sc00162.1.g00130.1.am.mk, Zpz_sc01998.1.g00070.1.sm.mkhc, Zpz_sc02733.1.g00040.1.sm.mk, Zpz_sc02259.1.g00090.1.sm.mkhc, Zpz_sc00008.1.g00750.1.sm.mkhc, Zpz_sc02563.1.g00120.1.am.mk, Zpz_sc01523.1.g00030.1.am.mk, Zpz_sc00240.1.g00020.1.am.mk, Zpz_sc01079.1.g00060.1.am.mk,
Zpz_sc01792.1.g00050.1.sm.mk, Zpz_sc00065.1.g00240.1.am.mk, Zpz_sc00223.1.g00120.1.sm.mkhc, Zpz_sc01957.1.g00050.1.sm.mk, Zpz_sc00968.1.g00060.1.am.mk, Zpz_sc00104.1.g00150.1.am.mk, Zpz_sc00115.1.g00240.1.sm.mkhc, Zpz_sc01163.1.g00140.1.am.mkhc, Zpz_sc04279.1.g00030.1.sm.mkhc, Zpz_sc00398.1.g00200.1.am.mk, Zpz_sc01282.1.g00020.1.am.mk, Zpz_sc00071.1.g00040.1.sm.mkhc, Zpz_sc00082.1.g00240.1.sm.mk, Zpz_sc00275.1.g00230.1.am.mk, Zpz_sc00992.1.g00140.1.am.mk, Zpz_sc05147.1.g00020.1.am.mk, Zpz_sc00787.1.g00100.1.am.mkhc, Zpz_sc08697.1.g00010.1.am.mk, Zpz_sc00017.1.g00720.1.am.mk, Zpz_sc00974.1.g00050.1.am.mk, Zpz_sc00668.1.g00040.1.sm.mk, Zpz_sc01067.1.g00070.1.sm.mk, Zpz_sc01260.1.g00010.1.am.mk, Zpz_sc00172.1.g00320.1.sm.mkhc, Zpz_sc00531.1.g00100.1.am.mk,
Zpz_sc03914.1.g00010.1.am.mk, Zpz_sc00288.1.g00260.1.am.mk, Zpz_sc01689.1.g00060.1.es.mkhc, Zpz_sc00669.1.g00030.1.sm.mkhc, Zpz_sc00423.1.g00140.1.am.mk, Zpz_sc02676.1.g00020.1.am.mk, Zpz_sc01449.1.g00020.1.am.mk, Zpz_sc00064.1.g00390.1.am.mkhc, Zpz_sc00022.1.g00520.1.am.mk, Zpz_sc02553.1.g00040.1.sm.mkhc, Zpz_sc01337.1.g00180.1.am.mk, Zpz_sc00157.1.g00110.1.sm.mk, Zpz_sc02604.1.g00070.1.am.mk, Zpz_sc00363.1.g00370.1.sm.mk, Zpz_sc00074.1.g00400.1.sm.mkhc, Zpz_sc03569.1.g00020.1.sm.mk, Zpz_sc00072.1.g00360.1.am.mk, Zpz_sc02014.1.g00010.1.sm.mk, Zpz_sc01428.1.g00010.1.sm.mk, Zpz_sc06030.1.g00010.1.am.mk, Zpz_sc04528.1.g00030.1.sm.mk, Zpz_sc00534.1.g00190.1.am.mk, Zpz_sc01894.1.g00170.1.sm.mkhc, Zpz_sc01188.1.g00160.1.am.mk, Zpz_sc02518.1.g00060.1.sm.mk,
Zpz_sc02763.1.g00060.1.sm.mkhc, Zpz_sc01028.1.g00020.1.sm.mkhc, Zpz_sc00021.1.g00240.1.sm.mk, Zpz_sc01312.1.g00100.1.am.mk, Zpz_sc01811.1.g00100.1.am.mk, Zpz_sc00086.1.g00350.1.am.mk, Zpz_sc00020.1.g00930.1.am.mk, Zpz_sc01555.1.g00080.1.sm.mkhc, Zpz_sc00289.1.g00350.1.sm.mkhc, Zpz_sc02044.1.g00040.1.am.mk, Zpz_sc00807.1.g00130.1.sm.mk, Zpz_sc00130.1.g00140.1.sm.mk, Zpz_sc00738.1.g00030.1.am.mk, Zpz_sc02517.1.g00060.1.sm.mk, Zpz_sc00834.1.g00120.1.sm.mk, Zpz_sc00053.1.g00630.1.am.mk, Zpz_sc02498.1.g00130.1.am.mk, Zpz_sc01155.1.g00030.1.sm.mk, Zpz_sc00706.1.g00010.1.am.mk, Zpz_sc01880.1.g00020.1.sm.mkhc, Zpz_sc01072.1.g00200.1.am.mk, Zpz_sc00301.1.g00100.1.am.mk, Zpz_sc00690.1.g00260.1.sm.mk, Zpz_sc01346.1.g00110.1.sm.mk, Zpz_sc00441.1.g00060.1.sm.mkhc,
Zpz_sc07285.1.g00010.1.am.mk, Zpz_sc00015.1.g00400.1.am.mk, Zpz_sc00471.1.g00170.1.am.mk, Zpz_sc01134.1.g00220.1.sm.mk, Zpz_sc01126.1.g00320.1.sm.mk, Zpz_sc01330.1.g00120.1.am.mk, Zpz_sc00868.1.g00100.1.es.mkhc, Zpz_sc01522.1.g00140.1.am.mk, Zpz_sc00689.1.g00040.1.sm.mkhc, Zpz_sc00931.1.g00230.1.am.mk, Zpz_sc03587.1.g00060.1.am.mk, Zpz_sc01506.1.g00030.1.am.mk, Zpz_sc03802.1.g00010.1.am.mk, Zpz_sc01883.1.g00010.1.am.mk, Zpz_sc00153.1.g00090.1.sm.mkhc, Zpz_sc00174.1.g00620.1.sm.mkhc, Zpz_sc01038.1.g00110.1.am.mk, Zpz_sc01092.1.g00080.1.sm.mkhc, Zpz_sc02114.1.g00160.1.sm.mk, Zpz_sc03162.1.g00080.1.am.mk, Zpz_sc01058.1.g00180.1.am.mk, Zpz_sc00939.1.g00220.1.sm.mk, Zpz_sc00124.1.g00670.1.sm.mkhc, Zpz_sc00018.1.g00450.1.sm.mk, Zpz_sc00200.1.g00150.1.sm.mk,
Zpz_sc00563.1.g00170.1.am.mk, Zpz_sc00036.1.g01080.1.am.mkhc, Zpz_sc04101.1.g00020.1.am.mk, Zpz_sc00511.1.g00210.1.am.mk, Zpz_sc02277.1.g00030.1.sm.mk, Zpz_sc00200.1.g00090.1.sm.mk, Zpz_sc01074.1.g00120.1.am.mk, Zpz_sc04642.1.g00020.1.sm.mk, Zpz_sc00140.1.g00600.1.am.mk, Zpz_sc01336.1.g00120.1.sm.mkhc, Zpz_sc03157.1.g00010.1.am.mk, Zpz_sc00268.1.g00270.1.sm.mkhc, Zpz_sc00471.1.g00150.1.sm.mk, Zpz_sc00074.1.g00610.1.sm.mk, Zpz_sc00194.1.g00490.1.am.mk, Zpz_sc01259.1.g00040.1.am.mk, Zpz_sc04482.1.g00040.1.sm.mk, Zpz_sc00217.1.g00070.1.sm.mk, Zpz_sc04251.1.g00010.1.sm.mk, Zpz_sc01414.1.g00030.1.sm.mkhc, Zpz_sc00841.1.g00200.1.am.mk, Zpz_sc00313.1.g00160.1.sm.mkhc, Zpz_sc02062.1.g00050.1.sm.mkhc, Zpz_sc01177.1.g00010.1.am.mk, Zpz_sc00395.1.g00440.1.sm.mkhc,
Zpz_sc01023.1.g00050.1.sm.mkhc, Zpz_sc00001.1.g00520.1.sm.mk, Zpz_sc01268.1.g00060.1.sm.mk, Zpz_sc00620.1.g00140.1.sm.mk, Zpz_sc00706.1.g00160.1.sm.mk, Zpz_sc00816.1.g00010.1.am.mk, Zpz_sc00057.1.g00080.1.am.mk, Zpz_sc01221.1.g00130.1.sm.mkhc, Zpz_sc01331.1.g00080.1.sm.mk, Zpz_sc00279.1.g00590.1.sm.mk, Zpz_sc00462.1.g00100.1.sm.mkhc, Zpz_sc02242.1.g00090.1.sm.mk, Zpz_sc00417.1.g00030.1.am.mk, Zpz_sc00424.1.g00140.1.am.mk, Zpz_sc01134.1.g00260.1.am.mk, Zpz_sc00001.1.g02960.1.sm.mk, Zpz_sc00034.1.g00180.1.sm.mk, Zpz_sc03527.1.g00010.1.am.mk, Zpz_sc02463.1.g00070.1.am.mk, Zpz_sc00179.1.g00090.1.am.mk, Zpz_sc05756.1.g00010.1.sm.mk, Zpz_sc02298.1.g00030.1.am.mk, Zpz_sc00425.1.g00230.1.sm.mkhc, Zpz_sc00286.1.g00130.1.am.mk, Zpz_sc00038.1.g00050.1.sm.mk,
Zpz_sc01622.1.g00060.1.am.mk, Zpz_sc04020.1.g00020.1.sm.mk, Zpz_sc00013.1.g00540.1.sm.mkhc, Zpz_sc00608.1.g00120.1.am.mk, Zpz_sc00764.1.g00210.1.sm.mkhc, Zpz_sc00987.1.g00040.1.am.mk, Zpz_sc00659.1.g00270.1.sm.mk, Zpz_sc00097.1.g00150.1.sm.mkhc, Zpz_sc00086.1.g00400.1.sm.mk, Zpz_sc02057.1.g00040.1.sm.mk, Zpz_sc01184.1.g00030.1.am.mk, Zpz_sc00868.1.g00120.1.am.mkhc, Zpz_sc02964.1.g00030.1.sm.mkhc, Zpz_sc01272.1.g00150.1.sm.mkhc, Zpz_sc03871.1.g00030.1.am.mk, Zpz_sc00556.1.g00050.1.sm.mkhc, Zpz_sc01696.1.g00130.1.sm.mk, Zpz_sc01914.1.g00130.1.sm.mkhc, Zpz_sc00800.1.g00120.1.am.mk, Zpz_sc00150.1.g00260.1.am.mk, Zpz_sc03062.1.g00020.1.sm.mkhc, Zpz_sc00237.1.g00080.1.am.mk, Zpz_sc00537.1.g00090.1.am.mk, Zpz_sc00063.1.g00300.1.am.mk, Zpz_sc00937.1.g00180.1.sm.mkhc,
Zpz_sc01454.1.g00240.1.sm.mkhc, Zpz_sc00883.1.g00230.1.sm.mkhc, Zpz_sc00971.1.g00010.1.am.mk, Zpz_sc00412.1.g00320.1.sm.mk, Zpz_sc02348.1.g00050.1.am.mk, Zpz_sc05374.1.g00010.1.am.mk, Zpz_sc00365.1.g00180.1.sm.mkhc, Zpz_sc01751.1.g00010.1.sm.mkhc, Zpz_sc01790.1.g00160.1.sm.mkhc, Zpz_sc00146.1.g00410.1.sm.mkhc, Zpz_sc01752.1.g00060.1.am.mk, Zpz_sc00543.1.g00260.1.am.mk, Zpz_sc00897.1.g00210.1.sm.mkhc, Zpz_sc00797.1.g00310.1.sm.mk, Zpz_sc02874.1.g00030.1.am.mk, Zpz_sc01047.1.g00240.1.am.mk, Zpz_sc00140.1.g00190.1.sm.mk, Zpz_sc00002.1.g00080.1.am.mk, Zpz_sc01311.1.g00090.1.am.mk, Zpz_sc03683.1.g00040.1.sm.mkhc, Zpz_sc00130.1.g00270.1.sm.mkhc, Zpz_sc03478.1.g00010.1.am.mk, Zpz_sc01316.1.g00070.1.am.mk, Zpz_sc04095.1.g00010.1.am.mk, Zpz_sc05338.1.g00020.1.am.mkhc,
Zpz_sc02268.1.g00010.1.am.mk, Zpz_sc00030.1.g00040.1.sm.mk, Zpz_sc00378.1.g00200.1.am.mkhc, Zpz_sc00081.1.g00090.1.sm.mk, Zpz_sc00760.1.g00350.1.sm.mkhc, Zpz_sc01727.1.g00180.1.sm.mk, Zpz_sc00897.1.g00120.1.sm.mk, Zpz_sc01559.1.g00040.1.sm.mkhc, Zpz_sc04091.1.g00030.1.am.mk, Zpz_sc03475.1.g00060.1.am.mkhc, Zpz_sc01503.1.g00060.1.am.mk, Zpz_sc02632.1.g00050.1.sm.mk, Zpz_sc00236.1.g00200.1.sm.mkhc, Zpz_sc01657.1.g00030.1.sm.mk, Zpz_sc01827.1.g00060.1.am.mkhc, Zpz_sc00841.1.g00240.1.sm.mkhc, Zpz_sc02671.1.g00050.1.am.mk, Zpz_sc00097.1.g00160.1.sm.mkhc, Zpz_sc00197.1.g00200.1.sm.mk, Zpz_sc02064.1.g00020.1.am.mk, Zpz_sc00436.1.g00110.1.am.mk, Zpz_sc00966.1.g00310.1.am.mk, Zpz_sc01140.1.g00020.1.sm.mk, Zpz_sc00868.1.g00020.1.am.mk, Zpz_sc05162.1.g00010.1.am.mk,
Zpz_sc00357.1.g00070.1.am.mk, Zpz_sc01148.1.g00040.1.sm.mkhc, Zpz_sc02024.1.g00030.1.am.mk, Zpz_sc00010.1.g00060.1.am.mk, Zpz_sc00091.1.g00340.1.am.mkhc, Zpz_sc00001.1.g00780.1.sm.mk, Zpz_sc01069.1.g00010.1.sm.mkhc, Zpz_sc00235.1.g00440.1.sm.mkhc, Zpz_sc01676.1.g00010.1.sm.mkhc, Zpz_sc00072.1.g00110.1.am.mk, Zpz_sc00101.1.g00230.1.sm.mk, Zpz_sc00393.1.g00320.1.am.mk, Zpz_sc02581.1.g00090.1.am.mk, Zpz_sc03383.1.g00010.1.am.mk, Zpz_sc04080.1.g00080.1.sm.mk, Zpz_sc00912.1.g00100.1.sm.mkhc, Zpz_sc00120.1.g00560.1.sm.mkhc, Zpz_sc02102.1.g00130.1.sm.mk, Zpz_sc00267.1.g00280.1.sm.mk, Zpz_sc02361.1.g00080.1.sm.mk, Zpz_sc01989.1.g00050.1.am.mkhc, Zpz_sc00382.1.g00420.1.sm.mkhc, Zpz_sc00497.1.g00140.1.sm.mkhc, Zpz_sc02291.1.g00020.1.sm.mkhc, Zpz_sc02155.1.g00150.1.sm.mkhc,
Zpz_sc01230.1.g00100.1.am.mkhc, Zpz_sc00835.1.g00210.1.sm.mk, Zpz_sc04026.1.g00050.1.sm.mkhc, Zpz_sc03625.1.g00030.1.am.mk, Zpz_sc00001.1.g02500.1.sm.mk, Zpz_sc05183.1.g00010.1.am.mk, Zpz_sc00374.1.g00310.1.sm.mkhc, Zpz_sc01287.1.g00020.1.am.mk, Zpz_sc02761.1.g00090.1.sm.mkhc, Zpz_sc00035.1.g00090.1.am.mk, Zpz_sc00881.1.g00110.1.am.mk, Zpz_sc00155.1.g00410.1.am.mk, Zpz_sc01563.1.g00100.1.sm.mkhc, Zpz_sc00435.1.g00060.1.am.mk, Zpz_sc02137.1.g00050.1.am.mk, Zpz_sc02886.1.g00050.1.am.mk, Zpz_sc00037.1.g00060.1.sm.mk, Zpz_sc00300.1.g00060.1.sm.mkhc, Zpz_sc02363.1.g00090.1.am.mk, Zpz_sc02089.1.g00080.1.sm.mkhc, Zpz_sc00835.1.g00280.1.am.mk, Zpz_sc00994.1.g00100.1.sm.mk, Zpz_sc05215.1.g00010.1.am.mk, Zpz_sc00298.1.g00190.1.am.mk, Zpz_sc02567.1.g00010.1.am.mk,
Zpz_sc00069.1.g00720.1.sm.mkhc, Zpz_sc00394.1.g00150.1.sm.mkhc, Zpz_sc00706.1.g00210.1.am.mk, Zpz_sc00281.1.g00340.1.sm.mk, Zpz_sc01947.1.g00090.1.am.mkhc, Zpz_sc02919.1.g00050.1.am.mk, Zpz_sc00153.1.g00200.1.sm.mk, Zpz_sc00563.1.g00140.1.sm.mkhc, Zpz_sc02363.1.g00100.1.sm.mk, Zpz_sc01955.1.g00010.1.am.mk, Zpz_sc01972.1.g00070.1.am.mk, Zpz_sc03268.1.g00030.1.sm.mkhc, Zpz_sc00688.1.g00170.1.sm.mkhc, Zpz_sc00576.1.g00220.1.sm.mkhc, Zpz_sc02084.1.g00120.1.am.mk, Zpz_sc00412.1.g00330.1.am.mkhc, Zpz_sc04267.1.g00070.1.sm.mk, Zpz_sc00410.1.g00100.1.sm.mk, Zpz_sc00586.1.g00170.1.am.mkhc, Zpz_sc02362.1.g00140.1.sm.mk, Zpz_sc00017.1.g01130.1.sm.mk, Zpz_sc01218.1.g00150.1.sm.mkhc, Zpz_sc00110.1.g00630.1.am.mk, Zpz_sc05561.1.g00010.1.sm.mkhc, Zpz_sc01504.1.g00080.1.am.mk,
Zpz_sc00645.1.g00130.1.am.mk, Zpz_sc00915.1.g00210.1.sm.mk, Zpz_sc03890.1.g00010.1.am.mk, Zpz_sc00509.1.g00260.1.sm.mkhc, Zpz_sc01394.1.g00090.1.am.mk, Zpz_sc00569.1.g00370.1.es.mkhc, Zpz_sc02547.1.g00040.1.sm.mk, Zpz_sc00810.1.g00090.1.am.mk, Zpz_sc02495.1.g00070.1.sm.mk, Zpz_sc01196.1.g00230.1.am.mkhc, Zpz_sc01434.1.g00060.1.sm.mk, Zpz_sc04586.1.g00010.1.sm.mk, Zpz_sc00393.1.g00240.1.sm.mk, Zpz_sc00268.1.g00300.1.am.mk, Zpz_sc00917.1.g00140.1.sm.mkhc, Zpz_sc01072.1.g00270.1.am.mk, Zpz_sc00823.1.g00200.1.sm.mk, Zpz_sc02423.1.g00010.1.sm.mk, Zpz_sc00844.1.g00170.1.sm.mkhc, Zpz_sc01003.1.g00210.1.sm.mk, Zpz_sc01358.1.g00090.1.sm.mk, Zpz_sc00158.1.g00160.1.am.mk, Zpz_sc00008.1.g00080.1.am.mkhc, Zpz_sc00533.1.g00240.1.sm.mkhc, Zpz_sc00527.1.g00180.1.sm.mkhc,
Zpz_sc01816.1.g00050.1.am.mk, Zpz_sc03561.1.g00090.1.sm.mk, Zpz_sc02092.1.g00120.1.sm.mk, Zpz_sc01201.1.g00140.1.sm.mk, Zpz_sc00126.1.g00150.1.am.mk, Zpz_sc00436.1.g00180.1.sm.mkhc, Zpz_sc00942.1.g00020.1.am.mk, Zpz_sc00758.1.g00030.1.am.mk, Zpz_sc01824.1.g00130.1.sm.mkhc, Zpz_sc00291.1.g00290.1.sm.mkhc, Zpz_sc01627.1.g00090.1.sm.mkhc, Zpz_sc00296.1.g00110.1.am.mk, Zpz_sc02888.1.g00030.1.sm.mkhc, Zpz_sc03018.1.g00070.1.sm.mk, Zpz_sc00385.1.g00570.1.sm.mk, Zpz_sc02339.1.g00100.1.am.mk, Zpz_sc00628.1.g00120.1.sm.mk, Zpz_sc02967.1.g00070.1.am.mk, Zpz_sc00855.1.g00100.1.sm.mk, Zpz_sc01630.1.g00030.1.am.mk, Zpz_sc04564.1.g00010.1.am.mk, Zpz_sc00040.1.g00520.1.am.mk, Zpz_sc00547.1.g00160.1.am.mk, Zpz_sc02680.1.g00040.1.am.mk, Zpz_sc00806.1.g00070.1.sm.mk,
Zpz_sc01629.1.g00010.1.sm.mkhc, Zpz_sc00046.1.g00270.1.sm.mkhc, Zpz_sc00941.1.g00110.1.am.mkhc, Zpz_sc00003.1.g00300.1.am.mk, Zpz_sc00522.1.g00180.1.am.mk, Zpz_sc00155.1.g00450.1.sm.mkhc, Zpz_sc01609.1.g00060.1.am.mk, Zpz_sc00020.1.g00290.1.am.mk, Zpz_sc00738.1.g00090.1.sm.mkhc, Zpz_sc00467.1.g00130.1.sm.mk, Zpz_sc00036.1.g00260.1.am.mk, Zpz_sc00115.1.g00620.1.sm.mkhc, Zpz_sc03281.1.g00060.1.sm.mkhc, Zpz_sc00711.1.g00110.1.am.mk, Zpz_sc02072.1.g00080.1.sm.mkhc, Zpz_sc00130.1.g00500.1.sm.mk, Zpz_sc02560.1.g00080.1.sm.mkhc, Zpz_sc00263.1.g00110.1.sm.mk, Zpz_sc00496.1.g00080.1.am.mk, Zpz_sc04043.1.g00060.1.am.mk, Zpz_sc00957.1.g00290.1.am.mk, Zpz_sc04681.1.g00030.1.am.mk, Zpz_sc00433.1.g00190.1.sm.mkhc, Zpz_sc00828.1.g00040.1.sm.mk, Zpz_sc05709.1.g00010.1.am.mk,
Zpz_sc00527.1.g00390.1.am.mk, Zpz_sc00840.1.g00070.1.am.mk, Zpz_sc00015.1.g01000.1.am.mk, Zpz_sc02719.1.g00030.1.sm.mk, Zpz_sc01489.1.g00080.1.sm.mkhc, Zpz_sc00950.1.g00100.1.sm.mkhc, Zpz_sc00016.1.g00470.1.am.mk, Zpz_sc01184.1.g00060.1.am.mkhc, Zpz_sc01184.1.g00050.1.am.mk, Zpz_sc00281.1.g00350.1.sm.mkhc, Zpz_sc00344.1.g00370.1.sm.mkhc, Zpz_sc00792.1.g00010.1.am.mk, Zpz_sc00356.1.g00450.1.sm.mkhc, Zpz_sc00768.1.g00160.1.sm.mk, Zpz_sc01445.1.g00080.1.am.mk, Zpz_sc01579.1.g00050.1.am.mk, Zpz_sc02768.1.g00040.1.am.mkhc, Zpz_sc02443.1.g00150.1.sm.mkhc, Zpz_sc01499.1.g00100.1.am.mk, Zpz_sc02141.1.g00070.1.sm.mkhc, Zpz_sc00485.1.g00310.1.sm.mk, Zpz_sc02157.1.g00030.1.sm.mk, Zpz_sc00481.1.g00240.1.am.mk, Zpz_sc02375.1.g00080.1.sm.mkhc, Zpz_sc01218.1.g00120.1.am.mkhc,
Zpz_sc00016.1.g01300.1.sm.mk, Zpz_sc01322.1.g00080.1.am.mk, Zpz_sc02256.1.g00030.1.sm.mkhc, Zpz_sc00381.1.g00330.1.sm.mk, Zpz_sc01496.1.g00030.1.am.mk, Zpz_sc00429.1.g00260.1.sm.mk, Zpz_sc02023.1.g00010.1.am.mk, Zpz_sc00766.1.g00150.1.am.mkhc, Zpz_sc00770.1.g00050.1.am.mk, Zpz_sc04750.1.g00020.1.am.mk, Zpz_sc01771.1.g00050.1.sm.mkhc, Zpz_sc02839.1.g00080.1.sm.mkhc, Zpz_sc01339.1.g00030.1.sm.mkhc, Zpz_sc06157.1.g00010.1.am.mk, Zpz_sc03060.1.g00090.1.am.mk, Zpz_sc02004.1.g00040.1.am.mk, Zpz_sc05584.1.g00030.1.am.mk, Zpz_sc02520.1.g00070.1.sm.mk, Zpz_sc00104.1.g00370.1.sm.mkhc, Zpz_sc01670.1.g00110.1.am.mkhc, Zpz_sc01381.1.g00230.1.am.mk, Zpz_sc00335.1.g00070.1.am.mk, Zpz_sc00001.1.g02180.1.am.mk, Zpz_sc02632.1.g00070.1.sm.mkhc, Zpz_sc03199.1.g00030.1.sm.mkhc,
Zpz_sc00037.1.g00230.1.sm.mkhc, Zpz_sc01795.1.g00150.1.sm.mk, Zpz_sc03669.1.g00020.1.sm.mk, Zpz_sc04639.1.g00040.1.am.mk, Zpz_sc02025.1.g00080.1.sm.mkhc, Zpz_sc02218.1.g00030.1.sm.mk, Zpz_sc00200.1.g00310.1.sm.mk, Zpz_sc00018.1.g00200.1.sm.mk, Zpz_sc07504.1.g00020.1.am.mk, Zpz_sc00010.1.g00430.1.am.mkhc, Zpz_sc01482.1.g00190.1.sm.mkhc, Zpz_sc02285.1.g00110.1.sm.mkhc, Zpz_sc00229.1.g00080.1.sm.mk, Zpz_sc02242.1.g00020.1.sm.mkhc, Zpz_sc04267.1.g00030.1.sm.mk, Zpz_sc00200.1.g00390.1.am.mkhc, Zpz_sc00951.1.g00050.1.sm.mkhc, Zpz_sc00009.1.g00410.1.am.mk, Zpz_sc00338.1.g00120.1.sm.mkhc, Zpz_sc04253.1.g00020.1.am.mk, Zpz_sc00851.1.g00230.1.sm.mkhc, Zpz_sc00752.1.g00060.1.sm.mkhc, Zpz_sc00664.1.g00100.1.sm.mkhc, Zpz_sc03090.1.g00040.1.sm.mk, Zpz_sc03801.1.g00020.1.am.mk,
Zpz_sc01611.1.g00130.1.sm.mk, Zpz_sc00515.1.g00040.1.am.mk, Zpz_sc02694.1.g00010.1.sm.mk, Zpz_sc02171.1.g00070.1.sm.mk, Zpz_sc00017.1.g01310.1.am.mk, Zpz_sc00043.1.g00390.1.sm.mk, Zpz_sc00031.1.g01020.1.sm.mk, Zpz_sc00386.1.g00100.1.am.mk, Zpz_sc01491.1.g00130.1.sm.mk, Zpz_sc00061.1.g00060.1.sm.mk, Zpz_sc03440.1.g00070.1.am.mk, Zpz_sc09267.1.g00010.1.am.mk, Zpz_sc01322.1.g00220.1.es.mkhc, Zpz_sc04052.1.g00010.1.am.mk, Zpz_sc09207.1.g00010.1.am.mk, Zpz_sc00115.1.g00120.1.am.mkhc, Zpz_sc05278.1.g00050.1.sm.mk, Zpz_sc00745.1.g00120.1.am.mk, Zpz_sc01527.1.g00100.1.sm.mkhc, Zpz_sc00007.1.g01580.1.sm.mk, Zpz_sc00491.1.g00270.1.sm.mkhc, Zpz_sc00074.1.g00540.1.am.mkhc, Zpz_sc00504.1.g00080.1.am.mk, Zpz_sc01431.1.g00150.1.am.mk, Zpz_sc03229.1.g00090.1.sm.mk,
Zpz_sc02477.1.g00110.1.am.mk, Zpz_sc00582.1.g00040.1.sm.mkhc, Zpz_sc00015.1.g00100.1.am.mkhc, Zpz_sc01740.1.g00020.1.sm.mk, Zpz_sc01319.1.g00050.1.am.mk, Zpz_sc01140.1.g00090.1.am.mk, Zpz_sc03063.1.g00040.1.am.mk, Zpz_sc00124.1.g00450.1.sm.mkhc, Zpz_sc02497.1.g00110.1.am.mk, Zpz_sc00004.1.g00650.1.am.mk, Zpz_sc02487.1.g00010.1.am.mk, Zpz_sc01382.1.g00120.1.sm.mk, Zpz_sc00418.1.g00190.1.sm.mkhc, Zpz_sc04557.1.g00030.1.am.mk, Zpz_sc00120.1.g00850.1.sm.mkhc, Zpz_sc00658.1.g00240.1.am.mk, Zpz_sc02837.1.g00060.1.am.mk, Zpz_sc01045.1.g00090.1.sm.mkhc, Zpz_sc06393.1.g00010.1.sm.mk, Zpz_sc00518.1.g00210.1.sm.mk, Zpz_sc01602.1.g00040.1.sm.mkhc, Zpz_sc00030.1.g00130.1.am.mk, Zpz_sc00547.1.g00180.1.sm.mkhc, Zpz_sc03883.1.g00020.1.am.mk, Zpz_sc00016.1.g00630.1.am.mkhc,
Zpz_sc01784.1.g00070.1.sm.mk, Zpz_sc00155.1.g00360.1.am.mkhc, Zpz_sc00142.1.g00290.1.am.mk, Zpz_sc03249.1.g00080.1.sm.mkhc, Zpz_sc00908.1.g00060.1.am.mkhc, Zpz_sc00096.1.g00070.1.am.mk, Zpz_sc01283.1.g00100.1.am.mk, Zpz_sc00595.1.g00330.1.sm.mk, Zpz_sc00174.1.g00010.1.sm.mk, Zpz_sc01667.1.g00070.1.sm.mkhc, Zpz_sc00165.1.g00380.1.sm.mkhc, Zpz_sc02321.1.g00030.1.am.mkhc, Zpz_sc02317.1.g00190.1.am.mk, Zpz_sc01162.1.g00170.1.am.mk, Zpz_sc01722.1.g00040.1.sm.mkhc, Zpz_sc02782.1.g00010.1.am.mk, Zpz_sc00050.1.g00400.1.sm.mkhc, Zpz_sc01411.1.g00160.1.sm.mkhc, Zpz_sc00160.1.g00210.1.sm.mkhc, Zpz_sc00531.1.g00090.1.am.mk, Zpz_sc00016.1.g00350.1.sm.mk, Zpz_sc00952.1.g00040.1.am.mk, Zpz_sc02181.1.g00100.1.sm.mkhc, Zpz_sc00682.1.g00010.1.am.mk, Zpz_sc01478.1.g00040.1.sm.mk,
Zpz_sc00185.1.g00020.1.am.mk, Zpz_sc00133.1.g00010.1.am.mk, Zpz_sc00003.1.g01190.1.am.mk, Zpz_sc00096.1.g00190.1.sm.mk, Zpz_sc01339.1.g00120.1.sm.mkhc, Zpz_sc01306.1.g00080.1.sm.mkhc, Zpz_sc02124.1.g00140.1.sm.mkhc, Zpz_sc02057.1.g00020.1.sm.mkhc, Zpz_sc02097.1.g00060.1.sm.mk, Zpz_sc00596.1.g00130.1.am.mk, Zpz_sc00007.1.g00370.1.am.mk, Zpz_sc01794.1.g00090.1.sm.mk, Zpz_sc01921.1.g00090.1.sm.mkhc, Zpz_sc00164.1.g00050.1.sm.mkhc, Zpz_sc00097.1.g00130.1.sm.mk, Zpz_sc01223.1.g00090.1.sm.mk, Zpz_sc04505.1.g00010.1.am.mk, Zpz_sc01190.1.g00210.1.am.mk, Zpz_sc01912.1.g00080.1.sm.mkhc, Zpz_sc02378.1.g00060.1.sm.mkhc, Zpz_sc02071.1.g00080.1.am.mkhc, Zpz_sc01070.1.g00140.1.sm.mk, Zpz_sc03872.1.g00020.1.am.mk, Zpz_sc01085.1.g00180.1.sm.mkhc, Zpz_sc01238.1.g00060.1.sm.mkhc,
Zpz_sc02780.1.g00030.1.am.mk, Zpz_sc05228.1.g00020.1.sm.mkhc, Zpz_sc01211.1.g00220.1.sm.mkhc, Zpz_sc01279.1.g00040.1.sm.mkhc, Zpz_sc00001.1.g02970.1.sm.mkhc, Zpz_sc02210.1.g00050.1.sm.mkhc, Zpz_sc02389.1.g00090.1.sm.mkhc, Zpz_sc00717.1.g00050.1.am.mk, Zpz_sc00706.1.g00150.1.am.mk, Zpz_sc00165.1.g00040.1.sm.mkhc, Zpz_sc00764.1.g00240.1.am.mk, Zpz_sc04521.1.g00040.1.sm.mk, Zpz_sc03897.1.g00080.1.sm.mk, Zpz_sc00632.1.g00090.1.sm.mk, Zpz_sc00349.1.g00010.1.am.mkhc, Zpz_sc03685.1.g00020.1.am.mkhc, Zpz_sc00077.1.g00520.1.am.mkhc, Zpz_sc00087.1.g00070.1.am.mk, Zpz_sc00048.1.g00720.1.am.mk, Zpz_sc03941.1.g00020.1.sm.mk, Zpz_sc00003.1.g00250.1.sm.mk, Zpz_sc02000.1.g00040.1.am.mk, Zpz_sc00034.1.g00720.1.am.mk, Zpz_sc01046.1.g00070.1.am.mk, Zpz_sc01820.1.g00050.1.sm.mk,
Zpz_sc03152.1.g00010.1.am.mk, Zpz_sc00116.1.g00210.1.sm.mk, Zpz_sc03930.1.g00030.1.am.mk, Zpz_sc00596.1.g00100.1.sm.mk, Zpz_sc01662.1.g00140.1.am.mk, Zpz_sc02399.1.g00030.1.am.mk, Zpz_sc00419.1.g00160.1.sm.mk, Zpz_sc00146.1.g00380.1.am.mk, Zpz_sc00080.1.g00220.1.am.mkhc, Zpz_sc00546.1.g00210.1.sm.mk, Zpz_sc00008.1.g00910.1.am.mk, Zpz_sc03942.1.g00050.1.sm.mk, Zpz_sc00148.1.g00250.1.am.mkhc, Zpz_sc07779.1.g00010.1.sm.mk, Zpz_sc02092.1.g00160.1.am.mk, Zpz_sc00918.1.g00100.1.sm.mkhc, Zpz_sc01081.1.g00070.1.sm.mkhc, Zpz_sc05100.1.g00020.1.am.mk, Zpz_sc00501.1.g00120.1.am.mk, Zpz_sc01004.1.g00080.1.am.mk, Zpz_sc00017.1.g00630.1.am.mkhc, Zpz_sc00030.1.g00540.1.am.mk, Zpz_sc02058.1.g00040.1.sm.mk, Zpz_sc00529.1.g00270.1.sm.mk, Zpz_sc01774.1.g00090.1.am.mk,
Zpz_sc00001.1.g03210.1.sm.mkhc, Zpz_sc00039.1.g00060.1.sm.mk, Zpz_sc00683.1.g00010.1.sm.mkhc, Zpz_sc01895.1.g00010.1.sm.mk, Zpz_sc00001.1.g02990.1.sm.mkhc, Zpz_sc01966.1.g00140.1.sm.mkhc, Zpz_sc01212.1.g00030.1.sm.mk, Zpz_sc00274.1.g00290.1.sm.mk, Zpz_sc01560.1.g00090.1.sm.mk, Zpz_sc00022.1.g00960.1.am.mk, Zpz_sc01074.1.g00040.1.sm.mk, Zpz_sc00588.1.g00330.1.am.mk, Zpz_sc00168.1.g00170.1.am.mk, Zpz_sc00699.1.g00310.1.am.mk, Zpz_sc00013.1.g00590.1.sm.mkhc, Zpz_sc00414.1.g00190.1.sm.mk, Zpz_sc00004.1.g00670.1.am.mk, Zpz_sc00316.1.g00060.1.am.mk, Zpz_sc00047.1.g00640.1.sm.mkhc, Zpz_sc02826.1.g00070.1.sm.mk, Zpz_sc00001.1.g00990.1.sm.mkhc, Zpz_sc01711.1.g00040.1.am.mk, Zpz_sc00480.1.g00050.1.am.mk, Zpz_sc01172.1.g00210.1.am.mk, Zpz_sc00163.1.g00130.1.am.mk,
Zpz_sc02191.1.g00140.1.am.mk, Zpz_sc04378.1.g00030.1.sm.mkhc, Zpz_sc00177.1.g00150.1.sm.mkhc, Zpz_sc01396.1.g00100.1.sm.mk, Zpz_sc01633.1.g00180.1.sm.mkhc, Zpz_sc01960.1.g00010.1.sm.mkhc, Zpz_sc00046.1.g00980.1.am.mk, Zpz_sc02434.1.g00030.1.am.mk, Zpz_sc00847.1.g00040.1.am.mkhc, Zpz_sc00002.1.g01450.1.sm.mkhc, Zpz_sc03946.1.g00010.1.am.mk, Zpz_sc00589.1.g00070.1.am.mk, Zpz_sc00980.1.g00110.1.sm.mkhc, Zpz_sc01329.1.g00070.1.am.mk, Zpz_sc00777.1.g00170.1.am.mk, Zpz_sc01468.1.g00110.1.sm.mkhc, Zpz_sc00460.1.g00250.1.am.mk, Zpz_sc00235.1.g00510.1.sm.mkhc, Zpz_sc02598.1.g00040.1.sm.mkhc, Zpz_sc02346.1.g00010.1.am.mk, Zpz_sc04587.1.g00030.1.sm.mk, Zpz_sc03298.1.g00020.1.am.mk, Zpz_sc00092.1.g00030.1.am.mk, Zpz_sc01414.1.g00160.1.am.mk, Zpz_sc03066.1.g00010.1.am.mk,
Zpz_sc02259.1.g00100.1.sm.mk, Zpz_sc00077.1.g00650.1.sm.mkhc, Zpz_sc03981.1.g00060.1.sm.mk, Zpz_sc00278.1.g00060.1.am.mkhc, Zpz_sc01986.1.g00070.1.am.mk, Zpz_sc00039.1.g00940.1.sm.mk, Zpz_sc04639.1.g00050.1.sm.mkhc, Zpz_sc01112.1.g00110.1.sm.mkhc, Zpz_sc04393.1.g00020.1.sm.mk, Zpz_sc03787.1.g00010.1.sm.mkhc, Zpz_sc00496.1.g00210.1.sm.mk, Zpz_sc00021.1.g00530.1.am.mk, Zpz_sc04657.1.g00030.1.am.mk, Zpz_sc01047.1.g00160.1.sm.mkhc, Zpz_sc00700.1.g00090.1.sm.mkhc, Zpz_sc00898.1.g00010.1.sm.mkhc, Zpz_sc00834.1.g00030.1.sm.mk, Zpz_sc02138.1.g00040.1.sm.mkhc, Zpz_sc00435.1.g00180.1.am.mk, Zpz_sc00353.1.g00010.1.am.mk, Zpz_sc00587.1.g00150.1.am.mkhc, Zpz_sc01131.1.g00040.1.am.mk, Zpz_sc00201.1.g00070.1.sm.mk, Zpz_sc02702.1.g00020.1.sm.mk, Zpz_sc00746.1.g00030.1.am.mk
